Organism: Zea mays CML52
Source: MaizeGDB_E2P2_CML52 E2P2 pathway table (computationally predicted pathway/genome database)

Reactions in order:
1. fumarate + H2O <=> (S)-malate (EC 4.2.1.2)
   enzyme: fumarate hydratase, encoded by Zm00019ab016400, Zm00019ab156150, Zm00019ab169550, Zm00019ab296550
   follows step 9
2. (S)-malate + NAD+ <=> oxaloacetate + NADH + H+ (EC 1.1.1.37)
   enzyme: (S)-malate dehydrogenase (NAD(+), oxaloacetate-forming), encoded by Zm00019ab040520, Zm00019ab045240, Zm00019ab057550, Zm00019ab072440, Zm00019ab128460, Zm00019ab149080, Zm00019ab169500, Zm00019ab178060, Zm00019ab211670, Zm00019ab284510, Zm00019ab292390, Zm00019ab316180, Zm00019ab331660
3. acetyl-CoA + H2O + oxaloacetate => citrate + coenzyme A + H+ (EC 2.3.3.3, 2.3.3.16, 2.3.3.1)
   enzyme: citrate (Re)-synthase, encoded by Zm00019ab196290, Zm00019ab196300, Zm00019ab226290, Zm00019ab229170
4. citrate <=> cis-aconitate + H2O (EC 4.2.1.3)
   no enzyme is linked to this step in the database
5. cis-aconitate + H2O <=> D-threo-isocitrate (EC 4.2.1.3)
   no enzyme is linked to this step in the database
6. NAD+ + D-threo-isocitrate => 2-oxoglutarate + NADH + CO2 (EC 1.1.1.286, 1.1.1.41)
   enzyme: isocitrate--homoisocitrate dehydrogenase, encoded by Zm00019ab124300, Zm00019ab173620, Zm00019ab238540, Zm00019ab320660, Zm00019ab411390
7. 2-oxoglutarate + coenzyme A + NAD+ => succinyl-CoA + CO2 + NADH (EC 1.2.1.105)
   no enzyme is linked to this step in the database
8. succinyl-CoA + ADP + phosphate <=> succinate + coenzyme A + ATP (EC 6.2.1.5)
   enzyme: succinate--CoA ligase (ADP-forming), encoded by Zm00019ab104540, Zm00019ab174850, Zm00019ab237070, Zm00019ab313560, Zm00019ab429950
9. an electron-transfer quinone + succinate [in] <=> an electron-transfer quinol + fumarate [in] (EC 1.3.5.1; location: inner membrane (sensu Gram-negative Bacteria))
   enzyme: succinate dehydrogenase, encoded by Zm00019ab039640, Zm00019ab044080, Zm00019ab048590, Zm00019ab054030, Zm00019ab056150, Zm00019ab069720, Zm00019ab094210, Zm00019ab095570, Zm00019ab114530, Zm00019ab163720, Zm00019ab165510, Zm00019ab201620, Zm00019ab209070, Zm00019ab211150, Zm00019ab219070, Zm00019ab251080, Zm00019ab278990, Zm00019ab279060, Zm00019ab287410, Zm00019ab325700, Zm00019ab344180, Zm00019ab362410, Zm00019ab424670, Zm00019ab436000, Zm00019ab443160

Genes (56): Zm00019ab016400, Zm00019ab156150, Zm00019ab169550, Zm00019ab296550, Zm00019ab040520, Zm00019ab045240, Zm00019ab057550, Zm00019ab072440, Zm00019ab128460, Zm00019ab149080, Zm00019ab169500, Zm00019ab178060, Zm00019ab211670, Zm00019ab284510, Zm00019ab292390, Zm00019ab316180, Zm00019ab331660, Zm00019ab196290, Zm00019ab196300, Zm00019ab226290, Zm00019ab229170, Zm00019ab124300, Zm00019ab173620, Zm00019ab238540, Zm00019ab320660, Zm00019ab411390, Zm00019ab104540, Zm00019ab174850, Zm00019ab237070, Zm00019ab313560, Zm00019ab429950, Zm00019ab039640, Zm00019ab044080, Zm00019ab048590, Zm00019ab054030, Zm00019ab056150, Zm00019ab069720, Zm00019ab094210, Zm00019ab095570, Zm00019ab114530, Zm00019ab163720, Zm00019ab165510, Zm00019ab201620, Zm00019ab209070, Zm00019ab211150, Zm00019ab219070, Zm00019ab251080, Zm00019ab278990, Zm00019ab279060, Zm00019ab287410, Zm00019ab325700, Zm00019ab344180, Zm00019ab362410, Zm00019ab424670, Zm00019ab436000, Zm00019ab443160

Pathway name: TCA cycle II (plants and fungi)

Identifier: PWY-5690
Synonyms: TCA cycle -- aerobic respiration; tricarboxylic acid cycle; citric acid cycle; Szent-Gyorgyi-Krebs cycle; Krebs cycle
Pathway class: TCA cycle
Evidence in the reference record: computational

Summary (from the reference record of this pathway):
One of the main differences between the eukaryotic TCA cycle (described in this pathway) and the prokaryotic TCA cycle I (prokaryotic) is that the later contains an alternative route between (S)-malate and oxaloacetate, catalyzed by the enzyme malate:quinone oxidoreductase (EC 1.1.99.16). That enzyme is found in some bacteria, but is absence from most eukaryotes, in which the reaction is catalyzed only by the mitochondrial malate dehydrogenase (EC 1.1.1.37). Another difference concerns the enzyme isocitrate dehydrogenase. Prokaryotes possess only an isocitrate dehydrogenase (NADP-dependent) form, which supports both respiration via the TCA cycle and glutamate biosynthesis for anabolic reactions. Eukaryotes, on the other hand, have two types of the enzyme - NADP-dependent forms (EC 1.1.1.42) and NAD-dependent forms (EC 1.1.1.41). It has been shown that the NADP-dependent enzymes are involved primarily in glutamate biosynthesis, while the NAD-dependent enzymes are involved in respiration [PMID 2198251].
